Purine and Pyrimidine Biosynthesis in Arenibacter latericius DSM 15913
Subsystem of EMBL GEMs Arenibacter latericius DSM 15913, a genome-scale metabolic model of Arenibacter latericius DSM 15913. It holds 23 reactions and 22 genes.
The model file names no subsystems; reactions are grouped by the subsystem or pathway that their identifiers have in BiGG, VMH, KEGG or MetaCyc, so a group may be only a fragment of its pathway.

1. Adenylosuccinate synthase, EC 6.3.4.4
   L-Aspartate + GTP + IMP -> N6-(1,2-Dicarboxyethyl)-AMP + GDP + 2 H+ + Phosphate  (cytosol)
   Genes: WP_026809040.1

2. Adenylsuccinate lyase, EC 4.3.2.2
   N6-(1,2-Dicarboxyethyl)-AMP <-> AMP + Fumarate  (cytosol)
   Genes: WP_026811479.1

3. Adenylosuccinate lyase, EC 4.3.2.2
   (S)-2-[5-Amino-1-(5-phospho-D-ribosyl)imidazole-4-carboxamido]succinate <-> 5-Amino-1-(5-Phospho-D-ribosyl)imidazole-4-carboxamide + Fumarate  (cytosol)
   Genes: WP_026811479.1

4. Phosphoribosylaminoimidazolecarboxamide formyltransferase, EC 2.1.2.3
   10-Formyltetrahydrofolate + 5-Amino-1-(5-Phospho-D-ribosyl)imidazole-4-carboxamide <-> 5-Formamido-1-(5-phospho-D-ribosyl)imidazole-4-carboxamide + 5,6,7,8-Tetrahydrofolate  (cytosol)
   Genes: WP_026809841.1

5. IMP cyclohydrolase, EC 3.5.4.10
   H2O + IMP <-> 5-Formamido-1-(5-phospho-D-ribosyl)imidazole-4-carboxamide  (cytosol)
   Genes: WP_026809841.1

6. Phosphoribosylglycinamide formyltransferase, EC 2.1.2.2
   10-Formyltetrahydrofolate + N1-(5-Phospho-D-ribosyl)glycinamide <-> N2-Formyl-N1-(5-phospho-D-ribosyl)glycinamide + H+ + 5,6,7,8-Tetrahydrofolate  (cytosol)
   Genes: WP_026808584.1 or WP_026811210.1

7. Phosphoribosylformylglycinamidine synthase, EC 6.3.5.3
   ATP + N2-Formyl-N1-(5-phospho-D-ribosyl)glycinamide + L-Glutamine + H2O -> ADP + 2-(Formamido)-N1-(5-phospho-D-ribosyl)acetamidine + L-Glutamate + H+ + Phosphate  (cytosol)
   Genes: WP_026808875.1

8. Phosphoribosylaminoimidazole synthase, EC 6.3.3.1
   ATP + 2-(Formamido)-N1-(5-phospho-D-ribosyl)acetamidine -> ADP + 5-amino-1-(5-phospho-D-ribosyl)imidazole + 2 H+ + Phosphate  (cytosol)
   Genes: WP_026809438.1 or WP_026810903.1

9. Aspartate carbamoyltransferase, EC 2.1.3.2
   L-Aspartate + Carbamoyl phosphate -> N-Carbamoyl-L-aspartate + H+ + Phosphate  (cytosol)
   Genes: WP_026809692.1

10. Dihydroorotase, EC 3.5.2.3
   (S)-Dihydroorotate + H2O <-> N-Carbamoyl-L-aspartate + H+  (cytosol)
   Genes: WP_026809128.1 or WP_026809799.1

11. CTP synthase (glutamine), EC 6.3.4.2
   ATP + L-Glutamine + H2O + UTP -> ADP + CTP + L-Glutamate + 2 H+ + Phosphate  (cytosol)
   Genes: WP_026809653.1

12. Dihydoorotic acid dehydrogenase (quinone8)
   (S)-Dihydroorotate + Ubiquinone-8 -> Orotate + Ubiquinol-8  (cytosol)
   Genes: WP_026809493.1

13. Orotate phosphoribosyltransferase, EC 2.4.2.10
   Orotidine 5'-phosphate + Diphosphate <-> Orotate + 5-Phospho-alpha-D-ribose 1-diphosphate  (cytosol)
   Genes: WP_026811374.1

14. Glutamine phosphoribosyldiphosphate amidotransferase, EC 2.4.2.14
   L-Glutamine + H2O + 5-Phospho-alpha-D-ribose 1-diphosphate -> L-Glutamate + Diphosphate + 5-Phospho-beta-D-ribosylamine  (cytosol)
   Genes: WP_026808581.1

15. Phosphoribosylglycinamide synthase, EC 6.3.4.13
   ATP + Glycine + 5-Phospho-beta-D-ribosylamine <-> ADP + N1-(5-Phospho-D-ribosyl)glycinamide + H+ + Phosphate  (cytosol)
   Genes: WP_026810903.1 or WP_051254326.1

16. Dihydroorotic acid (menaquinone-8)
   (S)-Dihydroorotate + Menaquinone 8 -> Menaquinol 8 + Orotate  (cytosol)
   Genes: WP_026809493.1

17. Dihydoorotic acid dehydrogenase  irreversible, EC 1.3.99.11
   (S)-Dihydroorotate + O2 -> Hydrogen peroxide + Orotate  (cytosol)
   Genes: WP_026809493.1

18. IMP dehydrogenase, EC 1.1.1.205
   H2O + IMP + Nicotinamide adenine dinucleotide -> H+ + Nicotinamide adenine dinucleotide - reduced + Xanthosine 5'-phosphate  (cytosol)
   Genes: WP_026809500.1 or WP_026810602.1

19. GMP synthase, EC 6.3.5.2
   ATP + Ammonium + Xanthosine 5'-phosphate -> AMP + GMP + 2 H+ + Diphosphate  (cytosol)
   Genes: WP_026809649.1

20. Guanylate kinase  GMPdATP, EC 2.7.4.8
   DATP + GMP <-> DADP + GDP  (cytosol)
   Genes: WP_026809349.1

21. GMP synthase, EC 6.3.5.2
   ATP + L-Glutamine + H2O + Xanthosine 5'-phosphate -> AMP + L-Glutamate + GMP + 2 H+ + Diphosphate  (cytosol)
   Genes: WP_026809649.1

22. Orotidine-5'-phosphate decarboxylase, EC 4.1.1.23
   H+ + Orotidine 5'-phosphate -> CO2 + UMP  (cytosol)
   Genes: WP_026809441.1

23. Phosphoribosylaminoimidazolesuccinocarboxamide synthase, EC 6.3.2.6
   5-amino-1-(5-phospho-D-ribosyl)imidazole-4-carboxylate + L-Aspartate + ATP -> (S)-2-[5-Amino-1-(5-phospho-D-ribosyl)imidazole-4-carboxamido]succinate + ADP + H+ + Phosphate  (cytosol)
   Genes: WP_026810600.1